Nitrate reduction (assimilation) in Streptomyces mimosae

Class: Nitrogen metabolism. Proteins placed by automatic annotation (unreviewed entries).

Member: assimilatory sulfite reductase (ferredoxin) (EC 1.8.7.1). Genes: nirB (FH607_001205, A0A5N6ATD3)
  hydrogen sulfide + 6 oxidized [2Fe-2S]-[ferredoxin] + 3 H2O = sulfite + 6 reduced [2Fe-2S]-[ferredoxin] + 7 H(+) [RHEA:23132]
